Na+-translocating Fd:NADH oxidoreductase in Vescimonas fastidiosa MM35

Genome GCF_018326305.1 (Clostridia); 6 of 6 orthologous groups present.

- RnfA, Na+-translocating ferredoxin:NAD+ oxidoreductase RNF, RnfA subunit (COG4657; EC 7.2.1.2): KI236_RS07665 (WP_212820824.1, 195 aa)
- RnfB, Na+-translocating ferredoxin:NAD+ oxidoreductase RNF, RnfB subunit (COG2878; EC 7.2.1.2): KI236_RS07670 (WP_212820825.1, 303 aa)
- RnfC, Na+-translocating ferredoxin:NAD+ oxidoreductase  RNF, RnfC subunit (COG4656; EC 7.2.1.2): KI236_RS07645 (WP_212820818.1, 457 aa)
- RnfD, Na+-translocating ferredoxin:NAD+ oxidoreductase  RNF, RnfD subunit (COG4658; EC 7.2.1.2): KI236_RS07650 (WP_212820820.1, 342 aa)
- RnfE, Na+-translocating ferredoxin:NAD+ oxidoreductase  RNF, RnfE subunit (COG4660; EC 7.2.1.2): KI236_RS07660 (WP_212820822.1, 215 aa)
- RnfG, Na+-translocating ferredoxin:NAD+ oxidoreductase RNF, RnfG subunit (COG4659; EC 7.2.1.2): KI236_RS07655 (WP_228738125.1, 197 aa)
